EMBL GEMs Dyella thiooxydans ATSB10: Inorganic Ion Transport and Metabolism
Organism: Dyella thiooxydans ATSB10
31 reactions and 26 genes.
The model file names no subsystems; reactions are grouped by the subsystem or pathway that their identifiers have in BiGG, VMH, KEGG or MetaCyc, so a group may be only a fragment of its pathway.

reaction | equation | compartment | EC | gene rule | PMID
Chloride transport out via proton antiport (2:1) (periplasm) | H+ [cytosol] + 2 Chloride [periplasm] => 2 Chloride [cytosol] + H+ [periplasm] | several | - | WP_063670137.1 | -
Cobalt (Co+2) transport out via proton antiport (periplasm) | Co2+ [cytosol] + H+ [periplasm] => H+ [cytosol] + Co2+ [periplasm] | several | - | WP_063673358.1 | -
Cuprous Oxidase (Cu+1) | 4 Cu+ + 4 H+ + O2 => 4 Cu2+ + 2 H2O | periplasm | 1.16.3 | WP_063673359.1 | -
Copper transport in via permease (no H+) | Cu2+ [periplasm] => Cu2+ [cytosol] | several | - | - | -
Copper (Cu+2) ABC transporter (periplasm) | ATP [cytosol] + Cu2+ [cytosol] + H2O [cytosol] => ADP [cytosol] + H+ [cytosol] + Phosphate [cytosol] + Cu2+ [periplasm] | several | 3.6.3.4 | WP_063670288.1 | -
FMNH2-dependent monooxygenase (methanesulfonate) | Reduced FMN + Methanesulfonate + O2 => Formaldehyde + FMN + H+ + H2O + Sulfite | cytosol | 1.14.14.5 | - | -
Iron (II) transport via ABC system (periplasm) | ATP [cytosol] + H2O [cytosol] + Fe2+ [periplasm] => ADP [cytosol] + Fe2+ [cytosol] + H+ [cytosol] + Phosphate [cytosol] | several | - | WP_063673838.1 | -
Fe-enterobactin transport via ABC system (periplasm) | ATP [cytosol] + H2O [cytosol] + Fe-enterobactin [periplasm] => ADP [cytosol] + Fe-enterobactin [cytosol] + H+ [cytosol] + Phosphate [cytosol] | several | 3.6.3.34 | - | -
Fe-enterobactin reduction (Fe(III)-unloading) | 2 Fe-enterobactin + Reduced FMN => 2 Enterochelin + 2 Fe2+ + FMN + 2 H+ | cytosol | - | - | -
Enterochelin transport (secretion periplasm) | Enterochelin [periplasm] + H+ [periplasm] => H+ [cytosol] + Enterochelin [extracellular space] | several | - | WP_063670090.1 or WP_083966353.1 | -
Ferroxidase | 4 Fe2+ + 4 H+ + O2 => 4 Fe3+ + 2 H2O | periplasm | 1.16.3.1 | WP_063673359.1 | -
Magnesium (Mg+2) ABC transporter (ubtake, periplasm) | ATP [cytosol] + H2O [cytosol] + Magnesium [periplasm] => ADP [cytosol] + H+ [cytosol] + Magnesium [cytosol] + Phosphate [cytosol] | several | 3.6.3.2 | WP_063670638.1 or WP_063673120.1 or WP_063674357.1 | -
Manganese (Mn+2) transport out via proton antiport (periplasm) | Mn2+ [cytosol] + H+ [periplasm] => H+ [cytosol] + Mn2+ [periplasm] | several | - | WP_063673358.1 | -
Sodium transport out via proton antiport (cytoplasm to periplasm) | Sodium [cytosol] + H+ [periplasm] => H+ [cytosol] + Sodium [periplasm] | several | - | WP_063669900.1 or WP_063670783.1 or WP_063673226.1 | -
Ammonia reversible transport (periplasm) | Ammonium [periplasm] <=> Ammonium [cytosol] | several | - | WP_063672172.1 or WP_063674515.1 (can also be spontaneous) | -
NO transport (diffusion) | Nitric oxide [periplasm] <=> Nitric oxide [cytosol] | several | - | none (spontaneous) | -
O2 transport via diffusion (periplasm) | O2 [periplasm] <=> O2 [cytosol] | several | - | none (spontaneous) | -
Phosphate reversible transport via symport (periplasm) | H+ [periplasm] + Phosphate [periplasm] <=> H+ [cytosol] + Phosphate [cytosol] | several | - | WP_063674236.1 | -
Phosphate transport via ABC system (uptake, periplasm) | ATP [cytosol] + H2O [cytosol] + Phosphate [periplasm] => ADP [cytosol] + H+ [cytosol] + 2 Phosphate [cytosol] | several | 3.6.3.27 | WP_063670087.1 and WP_063670088.1 and WP_063670089.1 and WP_063670090.1 | -
Salmochelin S4 Fe III transport via ABC system periplasm | ATP [cytosol] + H2O [cytosol] + Salmochelin-S4-Fe-III [periplasm] => ADP [cytosol] + H+ [cytosol] + Phosphate [cytosol] + Salmochelin-S4-Fe-III [cytosol] | several | - | - | -
Salmochelin S4 Fe III reduction Fe III unloading | Reduced FMN + 2 Salmochelin-S4-Fe-III => 2 Fe2+ + FMN + 2 H+ + 2 Salmochelin-S4 | cytosol | - | - | -
Salmochelin S4 transport secretion periplasm | H+ [periplasm] + Salmochelin-S4 [periplasm] => H+ [cytosol] + Salmochelin-S4 [extracellular space] | several | - | - | -
Sulfate transport via ABC system (periplasm) | ATP [cytosol] + H2O [cytosol] + Sulfate [periplasm] => ADP [cytosol] + H+ [cytosol] + Phosphate [cytosol] + Sulfate [cytosol] | several | 3.6.3.25 | - | -
Zinc (Zn+2) transport out via proton antiport (periplasm) | Zinc [cytosol] + H+ [periplasm] => H+ [cytosol] + Zinc [periplasm] | several | - | WP_063673358.1 | -
Cadmium (Cd+2) transport out via proton antiport (periplasm) | Cadmium [cytosol] + H+ [periplasm] => H+ [cytosol] + Cadmium [periplasm] | several | - | WP_063673358.1 | -
Cadmium (+2) transport in via permease (no H+) | Cadmium [periplasm] => Cadmium [cytosol] | several | - | - | -
Potassium ABC transporter (periplasm) | ATP [cytosol] + H2O [cytosol] + Potassium [periplasm] => ADP [cytosol] + H+ [cytosol] + Potassium [cytosol] + Phosphate [cytosol] | several | 3.6.3.12 | WP_063670439.1 and WP_063670443.1 and WP_063670445.1 | -
Potassium transport out via proton antiport (periplasm) | Potassium [cytosol] + H+ [periplasm] => H+ [cytosol] + Potassium [periplasm] | several | - | WP_063673143.1 or WP_063674325.1 | -
Potassium transport in via proton symport (periplasm) | H+ [periplasm] + Potassium [periplasm] => H+ [cytosol] + Potassium [cytosol] | several | - | WP_063670203.1 or WP_063674444.1 | -
Nickle (Ni+2) transport out via proton antiport (periplasm) | Nickel [cytosol] + H+ [periplasm] => H+ [cytosol] + Nickel [periplasm] | several | - | WP_063673358.1 | -
Nickel transport via ABC system (uptake, periplasm) | ATP [cytosol] + H2O [cytosol] + Nickel [periplasm] => ADP [cytosol] + H+ [cytosol] + Nickel [cytosol] + Phosphate [cytosol] | several | 3.6.3.24 | WP_063673120.1 | -